Cardiolipin biosynthesis

Organism: Populus trichocarpa
Source: Plant Reactome R-PTI-1119260; GO: cardiolipin biosynthetic process (GO:0032049)

Inferred computationally, by protein orthology, from the curated rice pathway; names of forms and residue numbers follow that pathway's proteins.

Part of: Fatty acid and lipid metabolism

Steps in order:

(1) CDP-DAG synthesis
Inputs: CTP [cytosol] + PA [cytosol]
Outputs: CDP-DAG [endoplasmic reticulum membrane] + PPi [cytosol]
Enzyme or catalyst: LOC18097314 [endoplasmic reticulum membrane], phosphatidate cytidylyltransferase activity (EC 2.7.7.41)
Where:
  PA = phosphatidate(2-)
  CDP-DAG = CDP-diacylglycerol(2-)
Follows, from another pathway: Synthesis of phosphatidic acid (in Phospholipid biosynthesis I)
Followed by: step 2
Leads on, in another pathway, to: Synthesis of phosphatidylserine (in Phospholipid biosynthesis I)

(2) CDP-diacylglycerol+glycerol-3-phosphate-->phosphatidylglycerol phosphate+CMP
Inputs: CDP-DAG [mitochondrial inner membrane] + G3P [mitochondrial matrix]
Outputs: CMP [mitochondrial matrix] + Phosphatidylglycerol phosphate [mitochondrial inner membrane]
Enzyme or catalyst: LOC7479068 [mitochondrial inner membrane], CDP-diacylglycerol-glycerol-3-phosphate 3-phosphatidyltransferase activity (EC 2.7.8.5)
Where:
  G3P = sn-glycerol 3-phosphate(2-)
  CMP = cytidine 5'-monophosphate(2-)
Followed by: step 3

(3) phosphatidylglycerol-phosphate+H2O-->phosphatidyl-glycerol+phosphate
Inputs: H2O [mitochondrial matrix] + Phosphatidylglycerol phosphate [mitochondrial inner membrane]
Outputs: Pi [mitochondrial matrix] + L-1-phosphatidyl-glycerol [mitochondrial inner membrane]
Enzyme or catalyst: Homologues of Phosphatidylglycerophosphatase [mitochondrial matrix], phosphatidylglycerophosphatase activity (EC 3.1.3.27)
Where:
  L-1-phosphatidyl-glycerol = an L-1-phosphatidyl-glycerol
  Homologues of Phosphatidylglycerophosphatase = any of Phosphatidylglycerophosphatase (LOC7480730), Phosphatidylglycerophosphatase (LOC7464795)
Followed by: step 4

(4) phosphatidyl-glycerol+CDP-diacylglycerol-->Cardiolipin+CMP
Inputs: L-1-phosphatidyl-glycerol [mitochondrial inner membrane] + CDP-DAG [mitochondrial inner membrane]
Outputs: cardiolipin [mitochondrial inner membrane] + CMP [mitochondrial matrix]
Enzyme or catalyst: Homologues of cardiolipin synthase [mitochondrial inner membrane], cardiolipin synthase activity (EC 2.7.8)
Where:
  Homologues of cardiolipin synthase = any of Potri.010G214900.v4.1, LOC7469782

Genes (6): LOC18097314, LOC7464795, LOC7469782, LOC7479068, LOC7480730, Potri.010G214900.v4.1